Carbohydrate-active enzymes of one genome, by CAZy family (locus or protein name [GenBank protein]).
Glycoside Hydrolases (GH) in 21 proteins; GlycosylTransferases (GT) in 24 proteins; Carbohydrate Esterases (CE) in 2 proteins; Carbohydrate-Binding Modules (CBM) in 4 proteins

GH1 (1): T303_08980 (fragment) [AIC24940.1]
GH2 (1): T303_07865 [AIC24737.1]
GH13 (10): T303_08530 [AIC24858.1]; T303_07945 (short fragment) [AIC25166.1]; T303_06155 (fragment) [AIC25142.1]; T303_07940 (fragment) [AIC25165.1]; T303_00360 (fragment) [AIC23539.1]; T303_00370 (short fragment) [AIC25104.1]; T303_06150 (fragment) [AIC24466.1]; T303_00355 (fragment) [AIC23538.1]; T303_00365 (fragment) [AIC25103.1]; T303_06160 (fragment) [AIC25143.1]
GH23 (1): T303_04985 [AIC24274.1]
GH25 (2): T303_04700 [AIC24226.1]; T303_06170 (fragment) [AIC25144.1]
GH32 (1): T303_09510 [AIC25033.1]
GH73 (3): T303_05495 [AIC24356.1]; T303_03585 [AIC24035.1]; T303_01835 [AIC23744.1]
GH77 (1): T303_06085 [AIC24453.1]
GHnc (1): T303_00980 [AIC23634.1]
GT2 (7): T303_08260 [AIC24808.1]; T303_08215 [AIC24799.1]; T303_06370 [AIC24491.1]; T303_06355 [AIC25149.1]; T303_08245 [AIC24805.1]; T303_08200 [AIC24796.1]; T303_08230 [AIC24802.1]
GT2+GT8 (1): T303_07765 [AIC24721.1]
GT4 (6): T303_03990 [AIC24105.1]; T303_03190 [AIC23967.1]; T303_08220 [AIC24800.1]; T303_03995 [AIC24106.1]; T303_06395 (fragment) [AIC24493.1]; T303_08975 (fragment) [AIC24939.1]
GT8 (1): T303_03195 [AIC23968.1]
GT28 (1): T303_04870 [AIC24253.1]
GT35 (1): T303_06080 [AIC24452.1]
GT51 (3): T303_00280 [AIC23529.1]; T303_02285 [AIC23819.1]; T303_02350 [AIC23829.1]
GT111 (1): T303_06385 [AIC24492.1]
GT119 (2): T303_03535 [AIC24026.1]; T303_07015 [AIC24603.1]
CE4 (1): T303_08650 [AIC24880.1]
CE9 (1): T303_03610 [AIC24038.1]
CBM41+CBM48 (1): T303_07950 (fragment) [AIC25167.1]
CBM50 (2): T303_00985 [AIC23635.1]; T303_03315 [AIC23989.1]

The entry described above is Streptococcus thermophilus ASCC 1275.